Akkermansia muciniphila EB-AMDK-47

Carbohydrate-active enzymes of this genome, by CAZy family (locus or protein name [GenBank protein]).
Taxonomy ID: 239935
Lineage: cellular organisms; Bacteria; Pseudomonadati; PVC group; Verrucomicrobiota; Verrucomicrobiia; Verrucomicrobiales; Akkermansiaceae; Akkermansia
Glycoside Hydrolases (GH) in 60 proteins; GlycosylTransferases (GT) in 51 proteins; Polysaccharide Lyases (PL) in 1 proteins; Carbohydrate Esterases (CE) in 4 proteins; Carbohydrate-Binding Modules (CBM) in 6 proteins

GH2 (6): DMI79_02010 [QHV67211.1]; DMI79_09610 [QHV68563.1]; DMI79_03465 [QHV69159.1]; DMI79_09605 [QHV68562.1]; DMI79_04985 [QHV67742.1]; DMI79_09615 [QHV68564.1]
GH3 (1): DMI79_12360 [QHV69053.1]
GH13 (3): DMI79_10405 [QHV68709.1]; DMI79_09080 [QHV68462.1]; DMI79_10710 [QHV68764.1]
GH16 (3): DMI79_12355 [QHV69052.1]; DMI79_05290 [QHV67794.1]; DMI79_04425 [QHV67649.1]
GH18 (1): DMI79_12645 [QHV69103.1]
GH20 (11): DMI79_11305 [QHV68866.1]; DMI79_06065 [QHV67930.1]; DMI79_05245 [QHV67786.1]; DMI79_02720 [QHV67348.1]; DMI79_09625 [QHV68565.1]; DMI79_02575 [QHV67321.1]; DMI79_12560 [QHV69089.1]; DMI79_11815 [QHV68953.1]; DMI79_10730 [QHV68768.1]; DMI79_11820 [QHV69302.1]; DMI79_12505 [QHV69078.1]
GH27 (1): DMI79_06885 [QHV68074.1]
GH29 (4): DMI79_00045 [QHV66860.1]; DMI79_05130 [QHV67763.1]; DMI79_02695 [QHV67344.1]; DMI79_00975 [QHV67024.1]
GH31 (1): DMI79_11035 [QHV68822.1]
GH31+CBM32 (1): DMI79_05945 [QHV67907.1]
GH33 (2): DMI79_10845 [QHV68790.1]; DMI79_03910 [QHV67560.1]
GH35 (1): DMI79_04710 [QHV67695.1]
GH35+CBM32 (1): DMI79_09705 [QHV68578.1]
GH36 (3): DMI79_01330 [QHV67092.1]; DMI79_03340 [QHV67460.1]; DMI79_05175 [QHV67772.1]
GH43 (2): DMI79_04290 [QHV67628.1]; DMI79_04285 [QHV67627.1]
GH57 (1): DMI79_11025 [QHV68820.1]
GH63 (1): DMI79_07300 [QHV68143.1]
GH77 (1): DMI79_08990 [QHV68445.1]
GH84 (2): DMI79_00480 [QHV66936.1]; DMI79_02790 [QHV67362.1]
GH89 (2): DMI79_07085 [QHV68107.1]; DMI79_00525 [QHV66944.1]
GH95 (3): DMI79_01185 (fragment) [QHV67064.1]; DMI79_01190 (fragment) [QHV67065.1]; DMI79_06525 [QHV68013.1]
GH97 (1): DMI79_07935 [QHV68254.1]
GH105 (1): DMI79_05215 [QHV67780.1]
GH109 (2): DMI79_05525 [QHV67834.1]; DMI79_00080 [QHV66866.1]
GH110 (1): DMI79_08180 [QHV68295.1]
GH177 (1): DMI79_07035 [QHV68102.1]
GH181 (1): DMI79_08600 [QHV68373.1]
GT2 (17): DMI79_12275 [QHV69037.1]; DMI79_05635 [QHV67856.1]; DMI79_08785 [QHV68406.1]; DMI79_12290 [QHV69040.1]; DMI79_05650 [QHV67859.1]; DMI79_03975 [QHV67571.1]; DMI79_12220 (fragment) [QHV69026.1]; DMI79_10480 [QHV68721.1]; DMI79_12230 [QHV69028.1]; DMI79_04635 [QHV67684.1]; DMI79_03970 [QHV67570.1]; DMI79_05625 [QHV67854.1]; DMI79_08790 [QHV68407.1]; DMI79_06265 [QHV67968.1]; DMI79_03245 [QHV67445.1]; DMI79_12210 [QHV69024.1]; DMI79_04620 [QHV67682.1]
GT4 (8): DMI79_12240 [QHV69030.1]; DMI79_12245 [QHV69031.1]; DMI79_06300 [QHV67974.1]; DMI79_12265 [QHV69035.1]; DMI79_02950 [QHV67389.1]; DMI79_12270 [QHV69036.1]; DMI79_04645 [QHV67686.1]; DMI79_11030 [QHV68821.1]
GT8 (3): DMI79_03980 [QHV67572.1]; DMI79_05615 [QHV67852.1]; DMI79_04615 [QHV67681.1]
GT9 (1): DMI79_04625 [QHV67683.1]
GT10 (1): DMI79_04650 [QHV67687.1]
GT11 (2): DMI79_06635 [QHV68030.1]; DMI79_05630 [QHV67855.1]
GT19 (1): DMI79_12020 [QHV68991.1]
GT26 (1): DMI79_05310 [QHV67796.1]
GT28 (2): DMI79_04100 (MurG) [QHV67593.1]; DMI79_05785 [QHV67882.1]
GT30 (1): DMI79_03115 [QHV67420.1]
GT32 (1): DMI79_06640 [QHV68031.1]
GT35 (1): DMI79_01440 [QHV67110.1]
GT51 (3): DMI79_07195 [QHV68127.1]; DMI79_12430 [QHV69063.1]; DMI79_01140 [QHV67055.1]
GT101 (1): DMI79_12225 [QHV69027.1]
GT119 (1): DMI79_04095 [QHV67592.1]
GTnc (7): DMI79_06630 [QHV68029.1]; DMI79_03995 [QHV67575.1]; DMI79_06295 [QHV67973.1]; DMI79_04460 [QHV67656.1]; DMI79_12250 [QHV69032.1]; DMI79_04660 [QHV67689.1]; DMI79_04000 [QHV67576.1]
PL38 (1): DMI79_04750 [QHV67700.1]
CE4 (1): DMI79_08375 [QHV68331.1]
CE9 (1): DMI79_05665 (NagA) [QHV67862.1]
CE11 (1): DMI79_11275 [QHV68860.1]
CE20 (1): DMI79_03015 [QHV67402.1]
CBM32+GH123 (1): DMI79_04880 [QHV67723.1]
CBM50 (1): DMI79_04970 [QHV67740.1]
CBM51 (1): DMI79_08035 [QHV68270.1]
CBM51+GH110 (1): DMI79_03150 [QHV67426.1]